A KEGG organism pathway
Organism: Ferroplasma acidarmanus (Prokaryotes > Archaea > Thermoplasmatota > Ferroplasma)
The steps and any description are KEGG's general ones. This genome's genes are matched to them by orthology.

Genes:
FACI_IFERC01G1077: hypothetical protein [K01657; EC 4.1.3.27]
FACI_IFERC01G1076: anthranilate synthase component II [K01658; EC 4.1.3.27]
FACI_IFERC01G0524: hypothetical protein [K01580; EC 4.1.1.15]
FACI_IFERC01G0075: Acyl-CoA synthetase [K01897; EC 6.2.1.3]
FACI_IFERC01G0250: hypothetical protein [K01897; EC 6.2.1.3]
FACI_IFERC01G1036: AMP-binding enzyme [K01897; EC 6.2.1.3]
FACI_IFERC01G1724: hypothetical protein [K01897; EC 6.2.1.3]
FACI_IFERC01G0301: GTP cyclohydrolase II [K01497; EC 3.5.4.25]
FACI_IFERC01G0142: hypothetical protein [K02035]
FACI_IFERC01G1066: ABC-type peptide transport system, solute-binding component [K02035]
FACI_IFERC01G1893: hypothetical protein [K02035]
FACI_IFERC01G0141: hypothetical protein [K02033]
FACI_IFERC01G1683: hypothetical protein [K02033]
FACI_IFERC01G0140: hypothetical protein [K02034]
FACI_IFERC01G1684: hypothetical protein [K02034]
FACI_IFERC01G0092: oligopeptide ABC transporter Dpp1, ATP binding protein [K02031]
FACI_IFERC01G0138: hypothetical protein [K02031]
FACI_IFERC01G1685: hypothetical protein [K02031, K02032]
FACI_IFERC01G1157: hypothetical protein [K03076]
FACI_IFERC01G1385: hypothetical protein [K03110]
FACI_IFERC01G0168: hypothetical protein [K03106; EC 3.6.5.4]

Compounds on the reference map, across all species:
Oxygen; Orthophosphate; Sulfate; Succinate semialdehyde; 4-Aminobutanoate; L-Noradrenaline; L-Adrenaline; L-Fucose; N-Butyryl-L-homoserine lactone; N-(3-Oxooctanoyl)homoserine lactone; N-Heptanoylhomoserine lactone; N-(3-Hydroxy-7-cis-tetradecenoyl)homoserine lactone; 2-Heptyl-3-hydroxy-quinolone; AI-2; 3',5'-Cyclic diGMP; CAI-1; N-Acyl-L-homoserine lactone; cis-11-Methyl-2-dodecenoic acid; 2-Heptyl-4(1H)-quinolone; N-(4-Coumaroyl)-L-homoserine lactone; (4S)-4-Hydroxy-5-phosphooxypentane-2,3-dione; N-(3-Hydroxybutanoyl)-L-homoserine lactone; N-Hexanoyl-L-homoserine lactone; N-(3-Oxohexanoyl)-L-homoserine lactone; N-Octanoyl-L-homoserine lactone; N-3-Hydroxyoctanoyl-L-homoserine lactone; N-3-Oxo-dodecanoyl-L-homoserine lactone; cis-2-Dodecenoic acid; AIP-1; CSP; CSP; Blp; SHP2; SHP3; cCF10; iCF10; cAD1; iAD1; ComX pheromone; PhrA pentapeptide; PhrC pentapeptide; PhrE pentapeptide; PhrF pentapeptide; PhrG pentapeptide; PhrH pentapeptide; PhrK pentapeptide; NprX peptide; PapR peptide; AIP-2; AIP-3; AIP-4; AgrD peptide; AgrD1 peptide; GBAP; R-THMF

Name of this pathway: Quorum sensing - Ferroplasma acidarmanus
KEGG pathway fac02024
Class: Cellular Processes > Cellular community - prokaryotes

Quorum sensing (QS) is a regulatory system that allows bacteria to share information about cell density and adjust gene expression accordingly. All QS bacteria produce and release chemical signal molecules called autoinducers (AIs) that increase in concentration as a function of cell density. The most commonly studied AIs belong to one of the following three categories: acylated homoserine lactones, also referred to as AI-1, used by Gram-negative bacteria; peptide signals, used by Gram-positive bacteria; and AI-2, used by both Gram-negative and Gram-positive bacteria. QS can be divided into at least 4 steps: production of AIs by the bacterial cell; release of AIs, either actively or passively, into the surrounding environment; recognition of AIs by specific receptors; and leading to changes in gene regulation once they exceed a threshold concentration. The processes controlled by QS include virulence, competence, conjugation, antibiotic production, motility, sporulation, and biofilm formation.
